Organism: Arabidopsis thaliana
Source: MapMan bin assignment (Mercator4 X4, Ensembl Plants 39)

Acyl carrier protein (5):
- ACP1 (acyl carrier protein 1)
- ACP2 (acyl carrier protein 2)
- ACP3 (acyl carrier protein 3)
- ACP4 (acyl carrier protein 4)
- ACP5 (acyl carrier protein 5)

Ketoacyl-ACP activities (3):
FAB1, KAS III, KASI

Hydroxyacyl-ACP dehydratase (1):
AT2G22230

Enoyl-ACP reductase (1):
- MOD1 (NAD(P)-binding Rossmann-fold superfamily protein)

MapMan bin: Lipid metabolism > fatty acid synthesis > plastidial Type II fatty acid synthase (ptFAS) system
Identifier: 5.1.5
Parent bin: Lipid metabolism > fatty acid synthesis
Child terms with annotated genes: Lipid metabolism > fatty acid synthesis > plastidial Type II fatty acid synthase (ptFAS) system > acyl carrier protein (ptACP) (5); Lipid metabolism > fatty acid synthesis > plastidial Type II fatty acid synthase (ptFAS) system > ketoacyl-ACP synthase activities (3); Lipid metabolism > fatty acid synthesis > plastidial Type II fatty acid synthase (ptFAS) system > hydroxyacyl-ACP dehydratase (ptHD) (1); Lipid metabolism > fatty acid synthesis > plastidial Type II fatty acid synthase (ptFAS) system > enoyl-ACP reductase (1)
